Vesicle trafficking > endocytic trafficking > ESCRT-mediated sorting > ESCRT-regulatory factor (ISTL)
Schrenkiella parvula, MapMan bin assignment (PLAZA 5.0)

Identifier: 22.4.1.5
Parent bin: Vesicle trafficking > endocytic trafficking > ESCRT-mediated sorting

Genes assigned to this bin (14):
Sp7g30120 Sp1g11850 Sp1g38890 Sp1g38540 Sp3g23580 Sp3g33040 Sp1g38850 Sp3g34140 Sp1g22800 Sp5g35860 Sp7g33480 Sp7g27320 Sp1g29470 Sp3g13740
